L-proline biosynthesis in Pseudomonas nabeulensis

Class: Amino-acid biosynthesis. Proteins placed by automatic annotation (unreviewed entries).

Sub-pathway: L-glutamate 5-semialdehyde from L-glutamate
Step 1 of 2: glutamate 5-kinase (EC 2.7.2.11). Genes: proB (DYL61_22895, A0A4Z0AR28)
  L-glutamate + ATP = L-glutamyl 5-phosphate + ADP [RHEA:14877]
Step 2 of 2: glutamate-5-semialdehyde dehydrogenase (EC 1.2.1.41). Genes: proA (DYL61_10245, A0A4Z0B4U7)
  L-glutamate 5-semialdehyde + phosphate + NADP(+) = L-glutamyl 5-phosphate + NADPH + H(+) [RHEA:19541]

Sub-pathway: L-proline from L-glutamate 5-semialdehyde
Step 1 of 1: pyrroline-5-carboxylate reductase (EC 1.5.1.2). Genes: proC (DYL61_14280, A0A4Z0B527)
  L-proline + NADP(+) = (S)-1-pyrroline-5-carboxylate + NADPH + 2 H(+) [RHEA:14109]
  L-proline + NAD(+) = (S)-1-pyrroline-5-carboxylate + NADH + 2 H(+) [RHEA:14105]
